NAD(+) biosynthesis in Nocardioides anomalus

Class: Cofactor biosynthesis. Proteins placed by automatic annotation (unreviewed entries).

Sub-pathway: iminoaspartate from L-aspartate (oxidase route)
Step 1 of 1: L-aspartate oxidase (EC 1.4.3.16). Genes: G5V58_20200 (A0A6G6WIA7)
  L-aspartate + O2 = iminosuccinate + H2O2 [RHEA:25876]

Sub-pathway: nicotinate D-ribonucleotide from nicotinate
Step 1 of 1: nicotinate phosphoribosyltransferase (EC 6.3.4.21). Genes: G5V58_03415 (A0A6G6WKK0)
  5-phospho-alpha-D-ribose 1-diphosphate + nicotinate + ATP + H2O = nicotinate beta-D-ribonucleotide + ADP + phosphate + diphosphate [RHEA:36163]

Sub-pathway: quinolinate from L-kynurenine
Step 2 of 3: kynureninase (EC 3.7.1.3). Genes: G5V58_05250 (A0A6G6WA89)
  3-hydroxy-L-kynurenine + H2O = 3-hydroxyanthranilate + L-alanine + H(+) [RHEA:25143]
  L-kynurenine + H2O = anthranilate + L-alanine + H(+) [RHEA:16813]

Sub-pathway: quinolinate from iminoaspartate
Step 1 of 1: quinolinate synthase (EC 2.5.1.72). Genes: nadA (G5V58_06675, A0A6G6WBT3)
  iminosuccinate + dihydroxyacetone phosphate = quinolinate + phosphate + 2 H2O + H(+) [RHEA:25888]

Sub-pathway: nicotinate D-ribonucleotide from quinolinate
Step 1 of 1: nicotinate-nucleotide diphosphorylase (carboxylating) (EC 2.4.2.19). Genes: G5V58_20195 (A0A6G6WHU7)
  nicotinate beta-D-ribonucleotide + CO2 + diphosphate = quinolinate + 5-phospho-alpha-D-ribose 1-diphosphate + 2 H(+) [RHEA:12733]

Sub-pathway: deamido-NAD(+) from nicotinate D-ribonucleotide
Step 1 of 1: nicotinate-nucleotide adenylyltransferase (EC 2.7.7.18). Genes: nadD (G5V58_14170, A0A6G6WF27)
  nicotinate beta-D-ribonucleotide + ATP + H(+) = deamido-NAD(+) + diphosphate [RHEA:22860]

Sub-pathway: NAD(+) from deamido-NAD(+) (L-Gln route)
Step 1 of 1: NAD(+) synthase (glutamine-hydrolyzing) (EC 6.3.5.1). Genes: nadE (G5V58_13905, A0A6G6WED9)
  deamido-NAD(+) + L-glutamine + ATP + H2O = L-glutamate + AMP + diphosphate + NAD(+) + H(+) [RHEA:24384]
